AMP biosynthesis via de novo pathway in Micromonospora chaiyaphumensis

Class: Purine metabolism. Proteins placed by automatic annotation (unreviewed entries).

Sub-pathway: AMP from IMP
Step 1 of 2: adenylosuccinate synthase (EC 6.3.4.4). Genes: purA (GA0070214_106121, A0A1C4XLF1)
  IMP + L-aspartate + GTP = N(6)-(1,2-dicarboxyethyl)-AMP + GDP + phosphate + 2 H(+) [RHEA:15753]
Step 2 of 2: adenylosuccinate lyase (EC 4.3.2.2). Genes: GA0070214_106103 (A0A1C4XK40)
  (2S)-2-[5-amino-1-(5-phospho-beta-D-ribosyl)imidazole-4-carboxamido]succinate = 5-amino-1-(5-phospho-beta-D-ribosyl)imidazole-4-carboxamide + fumarate [RHEA:23920]
  N(6)-(1,2-dicarboxyethyl)-AMP = fumarate + AMP [RHEA:16853]
